Organism: Myroides phaeus. Proteins placed by automatic annotation (unreviewed entries).

Sub-pathway: FMN from riboflavin (ATP route)
Step 1 of 1: riboflavin kinase (EC 2.7.1.26); FAD synthase (EC 2.7.7.2). Genes: SAMN05421818_10959 (A0A1G8E4E4)
  riboflavin + ATP = FMN + ADP + H(+) [RHEA:14357]
  FMN + ATP + H(+) = FAD + diphosphate [RHEA:17237]

Pathway: FMN biosynthesis (cofactor biosynthesis) in Myroides phaeus.
